A KEGG organism pathway
Organism: Anopheles moucheti (Eukaryotes > Animals > Insects > Diptera)
The steps and any description are KEGG's general ones. This genome's genes are matched to them by orthology.
Only part of this genome's gene assignments is listed here.

Reaction sequence 1:
Step 1: Palmitoyl-CoA => 3-Dehydrosphinganine. Palmitoyl-CoA + L-Serine <=> 3-Dehydrosphinganine + CoA + CO2 (R01281, EC 2.3.1.50). Catalysed by serine palmitoyltransferase: lace (128302111), Spt-I (128308258).
Step 2: 3-Dehydrosphinganine => Sphinganine. Sphinganine + NADP+ <=> 3-Dehydrosphinganine + NADPH + H+ (R02978, EC 1.1.1.102). Catalysed by 3-dehydrosphinganine reductase: Kdsr (128310127).
Step 3: Sphinganine => Dihydroceramide. Acyl-CoA + Sphinganine <=> CoA + Dihydroceramide (R06517, EC 2.3.1.291). Catalysed by sphingoid base N-palmitoyltransferase: 128297476.
Step 4: Dihydroceramide => N-Acylsphingosine. Dihydroceramide + 2 Ferrocytochrome b5 + Oxygen + 2 H+ <=> N-Acylsphingosine + 2 Ferricytochrome b5 + 2 H2O (R06519, EC 1.14.19.17). Catalysed by sphingolipid 4-desaturase/C4-monooxygenase: ifc (128308441), 128309706.
Step 5: N-Acylsphingosine => Sphingosine. N-Acylsphingosine + H2O <=> Fatty acid + Sphingosine (R01494, EC 3.5.1.23). Catalysed by alkaline ceramidase: bwa (128301027); neutral ceramidase: 128298040, CDase (128306535).

Reaction sequence 2:
Step 1: Sphingosine => Sphingosine 1-phosphate. Sphingosine + ATP <=> Sphingosine 1-phosphate + ADP (R01926, EC 2.7.1.91). Catalysed by sphingosine kinase: 128302016.
Step 2: Sphingosine 1-phosphate => Ethanolamine phosphate. Sphingosine 1-phosphate <=> Ethanolamine phosphate + Hexadecenal (R06516, EC 4.1.2.27). Catalysed by sphinganine-1-phosphate aldolase: Sply (128296945).

Further reactions:
- N-Acylsphingosine => Glucosylceramide. UDP-glucose + N-Acylsphingosine <=> UDP + Glucosylceramide (R01497, EC 2.4.1.80). Catalysed by ceramide glucosyltransferase: GlcT (128309807).
- Dihydroceramide => Sphinganine. Dihydroceramide + H2O <=> Fatty acid + Sphinganine (R06518, EC 3.5.1.23). Catalysed by neutral ceramidase: 128298040, CDase.
- Sphinganine => Sphinganine 1-phosphate. ATP + Sphinganine <=> ADP + Sphinganine 1-phosphate (R02976, EC 2.7.1.91). Catalysed by sphingosine kinase: 128302016.
- Sphinganine 1-phosphate => Ethanolamine phosphate. Sphinganine 1-phosphate <=> Ethanolamine phosphate + Hexadecanal (R02464, EC 4.1.2.27). Catalysed by sphinganine-1-phosphate aldolase: Sply.
- Sphinganine 1-phosphate => Sphinganine. Sphinganine 1-phosphate + H2O <=> Sphinganine + Orthophosphate (R06520, EC 3.1.3.4). Catalysed by phospholipid phosphatase: 128305532, 128305713; sphingosine-1-phosphate phosphatase 1: 128302185.
- Phytoceramide => Phytosphingosine. Phytoceramide + H2O <=> Fatty acid + Phytosphingosine (R06528, EC 3.5.1.23). Catalysed by neutral ceramidase: 128298040, CDase.
- N-Acylsphingosine => Ceramide 1-phosphate. ATP + N-Acylsphingosine <=> ADP + Ceramide 1-phosphate (R01495, EC 2.7.1.138). Catalysed by ceramide kinase: 128299291.
- Ceramide 1-phosphate => N-Acylsphingosine. Ceramide 1-phosphate + H2O <=> N-Acylsphingosine + Orthophosphate (R06522, EC 3.1.3.4). Catalysed by phospholipid phosphatase: 128305532, 128305713; sphingosine-1-phosphate phosphatase 1: 128302185.
- N-Acylsphingosine => Ceramide phosphoethanolamine. CDP-ethanolamine + N-Acylsphingosine <=> CMP + Ceramide phosphoethanolamine (R01503, EC 2.7.8.48). Catalysed by ceramide phosphoethanolamine synthase: Cpes (128310341).
- Sphingomyelin => N-Acylsphingosine. Sphingomyelin + H2O <=> N-Acylsphingosine + Choline phosphate (R02541, EC 3.1.4.12). Catalysed by sphingomyelin phosphodiesterase: 128296951, 128300362; sphingomyelin phosphodiesterase 2: nSMase (128303250); sphingomyelin phosphodiesterase 4: 128306769.
- N-Acylsphingosine <=> Sphingomyelin. N-Acylsphingosine + Phosphatidylcholine <=> Sphingomyelin + 1,2-Diacyl-sn-glycerol (R08969, EC 2.7.8.27). Catalysed by sphingomyelin synthase / ceramide phosphoethanolamine synthase / phosphatidylethanolamine phospholipase C: 128300894.
- N-Acylsphingosine => Ceramide phosphoethanolamine. Phosphatidylethanolamine + N-Acylsphingosine <=> Ceramide phosphoethanolamine + 1,2-Diacyl-sn-glycerol (R13541, EC 2.7.8.48). Catalysed by sphingomyelin synthase / ceramide phosphoethanolamine synthase / phosphatidylethanolamine phospholipase C: 128300894; ceramide phosphoethanolamine synthase / phosphatidylethanolamine phospholipase C: 128301001.
- Sphingosine => N-Acylsphingosine. Acyl-CoA + Sphingosine <=> CoA + N-Acylsphingosine (R01496, EC 2.3.1.291). Catalysed by sphingoid base N-palmitoyltransferase: 128297476.
- Glucosylceramide => N-Acylsphingosine. Glucosylceramide + H2O <=> D-Glucose + N-Acylsphingosine (R01498, EC 3.2.1.45). Catalysed by glucosylceramidase: 128299296; non-lysosomal glucosylceramidase: 128305989.
- Lactosylceramide => Glucosylceramide. Lactosylceramide + H2O <=> Glucosylceramide + D-Galactose (R03355, EC 3.2.1.23). Catalysed by beta-galactosidase: 128309956, 128310387.
- Gangliotriaosylceramide-II3 sulfate => Lactosylceramide sulfate. Gangliotriaosylceramide-II3 sulfate + H2O <=> Lactosylceramide sulfate + N-Acetyl-D-galactosamine (R12963, EC 3.2.1.52). Catalysed by hexosaminidase: 128300582, Hexo1 (128302189), Hexo2 (128310880).
- Sphingosine 1-phosphate => Sphingosine. Sphingosine 1-phosphate + H2O <=> Sphingosine + Orthophosphate (R06521, EC 3.1.3.4). Catalysed by phospholipid phosphatase: 128305532, 128305713; sphingosine-1-phosphate phosphatase 1: 128302185.
- Globoside => alpha-D-Galactosyl-(1->4)-beta-D-galactosyl-(1->4)-beta-D-glucosyl-(1<->1)-ceramide. alpha-D-Galactosyl-(1->4)-beta-D-galactosyl-(1->4)-beta-D-glucosyl-(1<->1)-ceramide + N-Acetyl-D-galactosamine <=> Globoside + H2O (R04184, EC 3.2.1.52). Catalysed by hexosaminidase: 128300582, Hexo1, Hexo2.
- D-Galactosyl-N-acetyl-D-galactosaminyl-(N-acetylneuraminyl)-D-galactosyl-D-glucosylceramide => N-Acetyl-D-galactosaminyl-(N-acetylneuraminyl)-D-galactosyl-D-glucosylceramide. D-Galactosyl-N-acetyl-D-galactosaminyl-(N-acetylneuraminyl)-D-galactosyl-D-glucosylceramide + H2O <=> N-Acetyl-D-galactosaminyl-(N-acetylneuraminyl)-D-galactosyl-D-glucosylceramide + D-Galactose (R04633, EC 3.2.1.23). Catalysed by beta-galactosidase: 128309956, 128310387.
- N-Acetyl-D-galactosaminyl-(N-acetylneuraminyl)-D-galactosyl-D-glucosylceramide => GM3. N-Acetyl-D-galactosaminyl-(N-acetylneuraminyl)-D-galactosyl-D-glucosylceramide + H2O <=> GM3 + N-Acetyl-D-galactosamine (R04586, EC 3.2.1.52). Catalysed by hexosaminidase: 128300582, Hexo1, Hexo2.
- GA1 => GA2. GA1 + H2O <=> GA2 + D-Galactose (R05112, EC 3.2.1.23). Catalysed by beta-galactosidase: 128309956, 128310387.
- GA2 => Lactosylceramide. GA2 + H2O <=> Lactosylceramide + N-Acetyl-D-galactosamine (R03492, EC 3.2.1.52). Catalysed by hexosaminidase: 128300582, Hexo1, Hexo2.
- D-Glucosylsphingosine => Sphingosine. D-Glucosylsphingosine + H2O <=> D-Glucose + Sphingosine (R13178, EC 3.2.1.45). Catalysed by glucosylceramidase: 128299296; non-lysosomal glucosylceramidase: 128305989.

Other genes on the map:
- Sap-r (128306806): uncharacterized protein LOC128306806 [K12382]

The pathway described above: Sphingolipid metabolism - Anopheles moucheti
KEGG pathway amou00600
Class: Metabolism > Lipid metabolism

Modules complete in this genome:
- Sphingosine biosynthesis (M00099)
- Sphingosine degradation (M00100)
- Ceramide biosynthesis (M00094)
